Triacylglycerol biosynthesis in Ophiocordyceps sinensis

Class: Glycerolipid metabolism. Proteins placed by automatic annotation (unreviewed entries).

Member: diacylglycerol O-acyltransferase (EC 2.3.1.20). Genes: G6O67_002369 (A0A8H4PU27)
  an acyl-CoA + a 1,2-diacyl-sn-glycerol = a triacyl-sn-glycerol + CoA [RHEA:10868]
